3',5'-cyclic AMP degradation in Lingula anatina

Class: Purine metabolism. Proteins placed by automatic annotation (unreviewed entries).

Other members. Genes: LOC106158413 (A0A1S3HUX3), LOC106163080 (A0A1S3ICL9)
